Organism: Lotus japonicus
Source: PlantRegMap
Method: promoter motif matches that lie in conserved elements or pass the FunTFBS conservation filter

Targets with a functional binding site (FunTFBS) (6):
Lj1g3v3847460, Lj3g3v2309890, Lj1g3v2295170, Lj6g3v0670000, Lj0g3v0340979, Lj4g3v2214870

Targets with a motif in a conserved element (138):
Lj1g3v4468020, Lj3g3v0755540, Lj0g3v0338159, Lj0g3v0253649, Lj0g3v0361369, Lj4g3v2951200, Lj0g3v0363709, Lj0g3v0354969, Lj0g3v0052609, Lj0g3v0296159, Lj0g3v0166659, Lj0g3v0320909, Lj0g3v0348249, Lj4g3v1319010, Lj4g3v1331600, Lj0g3v0364269, Lj0g3v0338899, Ljchlorog3v0015030, Lj2g3v1706540, Lj0g3v0274229, Lj0g3v0313559, Lj2g3v0661420, Lj3g3v3639640, Lj0g3v0336939, Lj0g3v0323289,
Lj0g3v0349249, Ljchlorog3v0015210, Lj0g3v0320439, Lj0g3v0316949, Lj0g3v0338869, Lj1g3v3891800, Lj0g3v0304789, Lj0g3v0326209, Lj0g3v0331529, Lj4g3v3114980, Lj4g3v1331590, Lj0g3v0343749, Lj0g3v0185399, Lj3g3v0755530, Lj0g3v0067029, Lj0g3v0349679, Lj2g3v1549790, Lj0g3v0311249, Lj4g3v1331350, Lj4g3v0510300, Lj0g3v0300399, Lj4g3v3114990, Lj0g3v0348829, Ljchlorog3v0005230, Lj0g3v0325009,
Lj0g3v0331709, Lj0g3v0339009, Lj4g3v1932170, Lj4g3v2754220, Lj4g3v2366260, Lj2g3v1277510, Lj2g3v1802010, Lj0g3v0314019, Lj0g3v0302029, Lj2g3v0719120, Lj0g3v0013879, Lj0g3v0316939, Lj0g3v0305789, Lj0g3v0282109, Lj0g3v0334419, Lj0g3v0345799, Lj0g3v0354279, Lj0g3v0298899, Lj0g3v0292309, Lj0g3v0052579, Lj0g3v0052769, Lj0g3v0347429, Lj6g3v0647470, Lj0g3v0052799, Lj5g3v0089470,
Lj4g3v1331560, Ljmitog3v0000510, Lj0g3v0355059, Lj0g3v0313989, Lj1g3v1662390, Lj0g3v0304499, Lj0g3v0347969, Ljchlorog3v0015170, Lj0g3v0342739, Lj0g3v0354359, Lj0g3v0323039, Lj0g3v0242219, Lj0g3v0345419, Lj0g3v0350829, Lj2g3v0661430, Lj0g3v0357689, Lj0g3v0307539, Lj0g3v0353129, Lj1g3v3858530, Lj0g3v0338889, Ljchlorog3v0000980, Lj3g3v2721400, Ljchlorog3v0011520, Lj0g3v0356939, Lj0g3v0052789,
Lj0g3v0351059, Lj0g3v0343969, Lj0g3v0200359, Lj1g3v4538890, Lj0g3v0349359, Lj0g3v0313659, Lj2g3v0661460, Lj0g3v0347979, Lj5g3v0089490, Lj1g3v4154890, Lj0g3v0052729, Ljchlorog3v0011600, Lj0g3v0315229, Lj4g3v1932150, Lj1g3v1290370, Lj0g3v0305499, Lj0g3v0338799, Ljchlorog3v0015050, Lj0g3v0340349, Lj0g3v0303119, Lj0g3v0319489, Lj0g3v0302309, Lj0g3v0338759, Lj0g3v0253679, Lj0g3v0285809,
Ljchlorog3v0015240, Lj0g3v0334599, Lj0g3v0343419, Lj0g3v0305489, Lj0g3v0339109, Lj0g3v0305739, Lj0g3v0351199, Lj0g3v0298129, Lj0g3v0290889, Lj0g3v0313999, Lj0g3v0297119, Lj0g3v0337889, Lj0g3v0303099

Regulon: Lj3g3v1171240 targets
